Organism: Chlamydomonas reinhardtii
Source: MapMan bin assignment (MapMan 3, JGI v5.5)

Degradation (2):
CHLRE_02g117200v5, CHLRE_06g258200v5

MapMan bin: cell > division;protein > folding;protein
Parent bin: cell > division;protein
Child terms with annotated genes: cell > division;protein > folding;protein > degradation (2)
